MapMan bin: RNA biosynthesis > organelle machinery > RNA polymerase activities > plastid-encoded RNA polymerase (PEP) complex > regulatory co-factor components > component TAC13
Species: Setaria viridis
Database: MapMan bin assignment (PLAZA 5.0)
Identifier: 15.6.1.2.3.4
Parent bin: RNA biosynthesis > organelle machinery > RNA polymerase activities > plastid-encoded RNA polymerase (PEP) complex > regulatory co-factor components

Genes assigned to this bin (1):
- LOC117837788 (uncharacterized LOC117837788)
